Organism: Nonomuraea diastatica. Proteins placed by automatic annotation (unreviewed entries).

Sub-pathway: D-glyceraldehyde 3-phosphate and beta-D-fructose 6-phosphate from D-ribose 5-phosphate and D-xylulose 5-phosphate (non-oxidative stage)
Step 2 of 3: transaldolase (EC 2.2.1.2). Genes: tal (E1294_32285, A0A4R4WKF8)
  D-sedoheptulose 7-phosphate + D-glyceraldehyde 3-phosphate = D-erythrose 4-phosphate + beta-D-fructose 6-phosphate [RHEA:17053]

Sub-pathway: D-ribulose 5-phosphate from D-glucose 6-phosphate (oxidative stage)
Step 1 of 3: glucose-6-phosphate dehydrogenase (NADP(+)) (EC 1.1.1.49); glucose-6-phosphate dehydrogenase [NAD(P)(+)] (EC 1.1.1.363). Genes: zwf (E1294_32295, A0A4R4WBI3), zwf (E1294_11115, A0A4R4WY22), zwf (E1294_19450, A0A4V2YEN2)
  D-glucose 6-phosphate + NADP(+) = 6-phospho-D-glucono-1,5-lactone + NADPH + H(+) [RHEA:15841]
Step 2 of 3: 6-phosphogluconolactonase (EC 3.1.1.31). Genes: pgl (E1294_32305, A0A4R4WFR2)
  6-phospho-D-glucono-1,5-lactone + H2O = 6-phospho-D-gluconate + H(+) [RHEA:12556]
Step 3 of 3: phosphogluconate dehydrogenase (NADP(+)-dependent, decarboxylating) (EC 1.1.1.44). Genes: gndA (E1294_47295, A0A4R4VS05)
  6-phospho-D-gluconate + NADP(+) = D-ribulose 5-phosphate + CO2 + NADPH [RHEA:10116]

Pathway: pentose phosphate pathway (carbohydrate degradation) in Nonomuraea diastatica.
